A KEGG organism pathway
Organism: Rhodanobacter denitrificans (Prokaryotes > Bacteria > other Gammaproteobacteria > Rhodanobacter)
Genes are placed on KEGG's reference pathway by orthology. The organism may not use every step.

## Interactions and regulation (reference wiring, genes placed by orthology)
- Key: -> activation, -| inhibition, => induced expression, =| repressed expression, --- binding, -+- dissociation, ..> indirect effect, -/- lost interaction, ... state change.
- R2APBS1_2968 [cheA]/R2APBS1_2977 [cheA] -> R2APBS1_2969 [cheY]/R2APBS1_2979 [cheY]; R2APBS1_2962 [cheB]; R2APBS1_3016 [cheV] (phosphorylation)
- R2APBS1_2962 [cheB] -> R2APBS1_2961 [mcp] group (R2APBS1_2961 [mcp], R2APBS1_2965 [mcp], R2APBS1_2967 [mcp], R2APBS1_3017 [mcp]) (demethylation, inhibition)
- R2APBS1_2961 [mcp] group -> the complex of R2APBS1_2966 [cheW]/R2APBS1_2974 [cheW] + R2APBS1_2968 [cheA]/R2APBS1_2977 [cheA]
- R2APBS1_2969 [cheY]/R2APBS1_2979 [cheY] ..> the complex of R2APBS1_2989 [fliN] + R2APBS1_2990 [fliM] + R2APBS1_2996 [fliG]
- the complex of R2APBS1_2989 [fliN] + R2APBS1_2990 [fliM] + R2APBS1_2996 [fliG] ..> the complex of R2APBS1_2976 [motA] + R2APBS1_2975 [motB]
- R2APBS1_2963 [cheD] -> R2APBS1_2961 [mcp] group
- R2APBS1_2964 [cheR] -> R2APBS1_2961 [mcp] group (methylation, inhibition)
- R2APBS1_2978 [cheZ] -| R2APBS1_2969 [cheY]/R2APBS1_2979 [cheY] (dephosphorylation)
- R2APBS1_2989 [fliN] -| R2APBS1_2969 [cheY]/R2APBS1_2979 [cheY] (dephosphorylation)

## Genes
- R2APBS1_2961: methyl-accepting chemotaxis protein [K03406]
- R2APBS1_2965: methyl-accepting chemotaxis protein [K03406]
- R2APBS1_2967: methyl-accepting chemotaxis protein [K03406]
- R2APBS1_3017: methyl-accepting chemotaxis protein [K03406]
- R2APBS1_2968: chemotaxis protein histidine kinase-like protein [K03407; EC 2.7.13.3]
- R2APBS1_2977: chemotaxis protein histidine kinase-like protein [K03407; EC 2.7.13.3]
- R2APBS1_2966: chemotaxis signal transduction protein [K03408]
- R2APBS1_2974: chemotaxis signal transduction protein [K03408]
- R2APBS1_2969: response regulator with CheY-like receiver domain and winged-helix DNA-binding domain [K03413]
- R2APBS1_2979: response regulator with CheY-like receiver, AAA-type ATPase, and DNA-binding domains [K03413]
- R2APBS1_2978: chemotaxis protein [K03414]
- R2APBS1_2962: chemotaxis response regulator containing a CheY-like receiver domain and a methylesterase domain [K03412; EC 3.1.1.61, 3.5.1.44]
- R2APBS1_3016: chemotaxis signal transduction protein [K03415]
- R2APBS1_2963: chemotaxis protein [K03411; EC 3.5.1.44]
- R2APBS1_2964: methylase of chemotaxis methyl-accepting protein [K00575; EC 2.1.1.80]
- R2APBS1_2996: flagellar motor switch protein FliG [K02410]
- R2APBS1_2990: flagellar motor switch protein FliM [K02416]
- R2APBS1_2989: flagellar motor switch protein FliN [K02417]
- R2APBS1_2976: flagellar motor component [K02556]
- R2APBS1_2975: flagellar motor protein [K02557]

This pathway is Bacterial chemotaxis - Rhodanobacter denitrificans.
KEGG pathway rhd02030
Class: Cellular Processes > Cell motility
